MapMan bin: Secondary metabolism > phenolics > flavonoid biosynthesis > isoflavonoids
Species: Spirodela polyrhiza
Database: MapMan bin assignment (PLAZA 5.0)
Identifier: 9.2.2.9
Parent bin: Secondary metabolism > phenolics > flavonoid biosynthesis
Child terms with annotated genes: Secondary metabolism > phenolics > flavonoid biosynthesis > isoflavonoids > isoflavone synthase (7)

Secondary metabolism > phenolics > flavonoid biosynthesis > isoflavonoids > isoflavone synthase (7):
- Spipo10G0021600
- Spipo10G0021700
- Spipo2G0016100
- Spipo10G0035700
- Spipo10G0036000
- Spipo10G0022300
- Spipo10G0021500
